MapMan bin: Cellular respiration > oxidative phosphorylation > NADH dehydrogenase complex > non-core modules > component CAL
Species: Vaccinium macrocarpon
Database: MapMan bin assignment (PLAZA 5.0)
Identifier: 2.4.1.4.11
Parent bin: Cellular respiration > oxidative phosphorylation > NADH dehydrogenase complex > non-core modules

Genes assigned to this bin (1):
- vmacro16729
